Redox homeostasis > glutathione-based redox regulation
Secale cereale, MapMan bin assignment (PLAZA 5.0)

Identifier: 10.3
Parent bin: Redox homeostasis
Child terms with annotated genes: Redox homeostasis > glutathione-based redox regulation > glutathione biosynthesis (6); Redox homeostasis > glutathione-based redox regulation > glutathione degradation (9); Redox homeostasis > glutathione-based redox regulation > glutathione S-transferase activities (160)

Redox homeostasis > glutathione-based redox regulation > glutathione biosynthesis (6):
- GWHGASIY041000
- GWHGASIY028725
- GWHGASIY009881
- GWHGASIY031333
- GWHGASIY024996
- GWHGASIY029470

Redox homeostasis > glutathione-based redox regulation > glutathione degradation (9):
GWHGASIY040960, GWHGASIY029704, GWHGASIY009088, GWHGASIY029705, GWHGASIY033160, GWHGASIY012011, GWHGASIY005493, GWHGASIY025071, GWHGASIY029728

Redox homeostasis > glutathione-based redox regulation > glutathione S-transferase activities (160):
GWHGASIY000021 GWHGASIY000219 GWHGASIY000870 GWHGASIY000883 GWHGASIY001141 GWHGASIY001147 GWHGASIY001148 GWHGASIY001366 GWHGASIY001445 GWHGASIY001886 GWHGASIY002316 GWHGASIY002318 GWHGASIY002319 GWHGASIY002320 GWHGASIY002321 GWHGASIY002322 GWHGASIY002323 GWHGASIY002324 GWHGASIY002325 GWHGASIY002326 GWHGASIY002327 GWHGASIY002433 GWHGASIY002566 GWHGASIY002567 GWHGASIY002568
GWHGASIY002569 GWHGASIY002570 GWHGASIY002571 GWHGASIY002572 GWHGASIY002573 GWHGASIY002574 GWHGASIY003176 GWHGASIY003411 GWHGASIY007930 GWHGASIY008865 GWHGASIY010065 GWHGASIY011177 GWHGASIY011704 GWHGASIY011705 GWHGASIY012070 GWHGASIY012071 GWHGASIY013111 GWHGASIY013502 GWHGASIY013658 GWHGASIY013848 GWHGASIY013857 GWHGASIY013859 GWHGASIY013897 GWHGASIY014052 GWHGASIY014750
GWHGASIY015451 GWHGASIY015682 GWHGASIY016061 GWHGASIY016063 GWHGASIY016788 GWHGASIY017297 GWHGASIY017298 GWHGASIY017744 GWHGASIY017745 GWHGASIY017747 GWHGASIY017749 GWHGASIY017754 GWHGASIY017756 GWHGASIY017977 GWHGASIY019316 GWHGASIY019317 GWHGASIY019318 GWHGASIY019319 GWHGASIY020835 GWHGASIY020836 GWHGASIY021920 GWHGASIY022144 GWHGASIY022459 GWHGASIY022646 GWHGASIY022657
GWHGASIY022802 GWHGASIY022847 GWHGASIY022912 GWHGASIY023748 GWHGASIY023749 GWHGASIY023752 GWHGASIY023770 GWHGASIY023772 GWHGASIY024067 GWHGASIY024073 GWHGASIY024171 GWHGASIY024174 GWHGASIY024504 GWHGASIY025988 GWHGASIY026394 GWHGASIY026490 GWHGASIY026496 GWHGASIY026506 GWHGASIY026621 GWHGASIY026649 GWHGASIY026795 GWHGASIY026957 GWHGASIY027270 GWHGASIY027271 GWHGASIY028100
GWHGASIY028209 GWHGASIY028331 GWHGASIY028546 GWHGASIY028681 GWHGASIY028682 GWHGASIY028693 GWHGASIY028694 GWHGASIY029403 GWHGASIY029404 GWHGASIY029405 GWHGASIY029406 GWHGASIY030091 GWHGASIY031307 GWHGASIY033987 GWHGASIY033988 GWHGASIY034056 GWHGASIY034057 GWHGASIY034778 GWHGASIY034786 GWHGASIY034806 GWHGASIY034807 GWHGASIY034808 GWHGASIY034810 GWHGASIY034813 GWHGASIY034814
GWHGASIY034817 GWHGASIY034818 GWHGASIY034826 GWHGASIY034834 GWHGASIY035138 GWHGASIY035139 GWHGASIY035840 GWHGASIY035841 GWHGASIY035842 GWHGASIY036814 GWHGASIY037118 GWHGASIY037119 GWHGASIY037391 GWHGASIY037505 GWHGASIY038365 GWHGASIY038631 GWHGASIY038632 GWHGASIY038634 GWHGASIY038638 GWHGASIY039250 GWHGASIY039251 GWHGASIY039252 GWHGASIY039253 GWHGASIY039910 GWHGASIY041075
GWHGASIY041078 GWHGASIY041337 GWHGASIY041440 GWHGASIY041444 GWHGASIY042111 GWHGASIY042112 GWHGASIY042845 GWHGASIY042960 GWHGASIY043019 GWHGASIY043901
